Vitamin B6 metabolism - Pseudoprevotella muciniphila
KEGG pathway alq00750
Organism: Pseudoprevotella muciniphila (Prokaryotes > Bacteria > Bacteroidota > Pseudoprevotella)
Derived from the reference map by orthology, which does not show that the pathway is active here.
Class: Metabolism > Metabolism of cofactors and vitamins

Reactions:
4-Phospho-D-erythronate <=> 2-Oxo-3-hydroxy-4-phosphobutanoate. 4-Phospho-D-erythronate + NAD+ <=> 2-Oxo-3-hydroxy-4-phosphobutanoate + NADH + H+ (R04210, EC 1.1.1.290). Catalysed by erythronate-4-phosphate dehydrogenase: pdxB (C7Y71_005225).
2-Oxo-3-hydroxy-4-phosphobutanoate <=> O-Phospho-4-hydroxy-L-threonine. O-Phospho-4-hydroxy-L-threonine + 2-Oxoglutarate <=> 2-Oxo-3-hydroxy-4-phosphobutanoate + L-Glutamate (R05085, EC 2.6.1.52). Catalysed by phosphoserine aminotransferase: serC (C7Y71_001125).
3-Amino-2-oxopropyl phosphate => Pyridoxine phosphate. 3-Amino-2-oxopropyl phosphate + 1-Deoxy-D-xylulose 5-phosphate <=> Pyridoxine phosphate + Orthophosphate + 2 H2O (R05838, EC 2.6.99.2). Catalysed by pyridoxine 5-phosphate synthase: C7Y71_001950.
